# Pantothenate and CoA biosynthesis - Metapseudomonas resinovorans
KEGG pathway pre00770
Organism: Metapseudomonas resinovorans (Prokaryotes > Bacteria > other Gammaproteobacteria > Metapseudomonas)
The steps and any description are KEGG's general ones. This genome's genes are matched to them by orthology.
Class: Metabolism > Metabolism of cofactors and vitamins

[Pantothenate biosynthesis, valine/L-aspartate => pantothenate (module M00119, complete in this genome)]
1. L-Valine <=> 3-Methyl-2-oxobutanoic acid. L-Valine + 2-Oxoglutarate <=> 3-Methyl-2-oxobutanoic acid + L-Glutamate (R01214, EC 2.6.1.42). Catalysed by branched-chain amino acid aminotransferase: ilvE (PCA10_52380).
2. 3-Methyl-2-oxobutanoic acid => 2-Dehydropantoate. 5,10-Methylenetetrahydrofolate + 3-Methyl-2-oxobutanoic acid + H2O <=> Tetrahydrofolate + 2-Dehydropantoate (R01226, EC 2.1.2.11). Catalysed by 3-methyl-2-oxobutanoate hydroxymethyltransferase: panB (PCA10_48890).
3. 2-Dehydropantoate <=> (R)-Pantoate. (R)-Pantoate + NADP+ <=> 2-Dehydropantoate + NADPH + H+ (R02472, EC 1.1.1.169). Catalysed by 2-dehydropantoate 2-reductase: PCA10_10920, PCA10_32930.
4. New starting compound: L-Aspartate => beta-Alanine. L-Aspartate <=> beta-Alanine + CO2 (R00489, EC 4.1.1.11). Catalysed by aspartate 1-decarboxylase: panD (PCA10_48910).
5. (R)-Pantoate + beta-Alanine => Pantothenate. ATP + (R)-Pantoate + beta-Alanine <=> AMP + Diphosphate + Pantothenate (R02473, EC 6.3.2.1). Catalysed by pantoate--beta-alanine ligase: panC (PCA10_27510), panC (PCA10_48900).

[Coenzyme A biosynthesis, pantothenate => CoA (module M00120, complete in this genome)]
1. Pantothenate => D-4'-Phosphopantothenate. ATP + Pantothenate <=> ADP + D-4'-Phosphopantothenate (R03018, EC 2.7.1.33). Catalysed by type III pantothenate kinase: coaX (PCA10_05760).
2. D-4'-Phosphopantothenate => (R)-4'-Phosphopantothenoyl-L-cysteine. CTP + D-4'-Phosphopantothenate + L-Cysteine <=> CMP + Diphosphate + (R)-4'-Phosphopantothenoyl-L-cysteine (R04231, EC 6.3.2.5). Catalysed by phosphopantothenoylcysteine decarboxylase / phosphopantothenate---cysteine ligase: coaBC (PCA10_55220).
3. (R)-4'-Phosphopantothenoyl-L-cysteine => Pantetheine 4'-phosphate. (R)-4'-Phosphopantothenoyl-L-cysteine <=> Pantetheine 4'-phosphate + CO2 (R03269, EC 4.1.1.36). Catalysed by phosphopantothenoylcysteine decarboxylase / phosphopantothenate---cysteine ligase: coaBC.
4. Pantetheine 4'-phosphate <=> Dephospho-CoA. ATP + Pantetheine 4'-phosphate <=> Diphosphate + Dephospho-CoA (R03035, EC 2.7.7.3). Catalysed by pantetheine-phosphate adenylyltransferase: coaD (PCA10_02570).
5. Dephospho-CoA => CoA. ATP + Dephospho-CoA <=> ADP + CoA (R00130, EC 2.7.1.24). Catalysed by dephospho-CoA kinase: coaE (PCA10_09600).

[Further reactions]
3-Aminopropanal => beta-Alanine. 3-Aminopropanal + NAD+ + H2O <=> beta-Alanine + NADH + H+ (R00904, EC 1.2.1.3). Catalysed by aldehyde dehydrogenase (NAD+): PCA10_28180, PCA10_31810, PCA10_34410.
Pantetheine 4'-phosphate <=> Dephospho-CoA. Dephospho-CoA + H2O <=> Pantetheine 4'-phosphate + AMP (R03036, EC 3.6.1.9). Catalysed by nucleoside triphosphate diphosphatase: mazG (PCA10_44570).
CoA + Apo-[acyl-carrier protein] => Acyl-carrier protein + Adenosine 3',5'-bisphosphate. CoA + Apo-[acyl-carrier protein] <=> Adenosine 3',5'-bisphosphate + Acyl-carrier protein (R01625, EC 2.7.8.7). Catalysed by enterobactin synthetase component D / holo-[acyl-carrier protein] synthase: PCA10_18020.
Acyl-carrier protein => Pantetheine 4'-phosphate + Apo-[acyl-carrier protein]. Acyl-carrier protein + H2O <=> Pantetheine 4'-phosphate + Apo-[acyl-carrier protein] (R01623, EC 3.1.4.14). Catalysed by acyl carrier protein phosphodiesterase: acpH (PCA10_46610).
Pyruvate => (S)-2-Acetolactate. (S)-2-Acetolactate + CO2 <=> 2 Pyruvate (R00226, EC 2.2.1.6). Catalysed by acetolactate synthase I/II/III large subunit: PCA10_15610, PCA10_24310, ilvB (PCA10_48640); acetolactate synthase I/III small subunit: ilvH (PCA10_48630).
(S)-2-Acetolactate => (R)-2,3-Dihydroxy-3-methylbutanoate. (R)-2,3-Dihydroxy-3-methylbutanoate + NADP+ <=> (S)-2-Acetolactate + NADPH + H+ (R04439, EC 1.1.1.86). Catalysed by ketol-acid reductoisomerase: ilvC (PCA10_48610).
(R)-2,3-Dihydroxy-3-methylbutanoate => 3-Methyl-2-oxobutanoic acid. (R)-2,3-Dihydroxy-3-methylbutanoate <=> 3-Methyl-2-oxobutanoic acid + H2O (R04441, EC 4.2.1.9). Catalysed by dihydroxy-acid dehydratase: ilvD (PCA10_02480).
3-Ureidopropionate => beta-Alanine. 3-Ureidopropionate + H2O <=> beta-Alanine + CO2 + Ammonia (R00905, EC 3.5.1.6). Catalysed by beta-ureidopropionase / N-carbamoyl-L-amino-acid hydrolase: PCA10_24370.
Pantetheine => Pantetheine 4'-phosphate. ATP + Pantetheine <=> ADP + Pantetheine 4'-phosphate (R02971, EC 2.7.1.33). Catalysed by type III pantothenate kinase: coaX.
N-((R)-Pantothenoyl)-L-cysteine => (R)-4'-Phosphopantothenoyl-L-cysteine. ATP + N-((R)-Pantothenoyl)-L-cysteine <=> ADP + (R)-4'-Phosphopantothenoyl-L-cysteine (R04391, EC 2.7.1.33). Catalysed by type III pantothenate kinase: coaX.

[Other genes on the map]
/: holo-[acyl-carrier protein] synthase [EC:6.3.2.14 2.7.8.7]

[Compounds on the reference map, across all species]
CoA; Pyruvate; L-Aspartate; Adenosine 3',5'-bisphosphate; L-Cysteine; beta-Alanine; Uracil; 3-Methyl-2-oxobutanoic acid; L-Valine; Acyl-carrier protein; 5,6-Dihydrouracil; (R)-Pantoate; Spermine; Pantetheine; Pantothenate; Dephospho-CoA; 2-Dehydropantoate; (R)-4-Dehydropantoate; (R)-3,3-Dimethylmalate; Pantetheine 4'-phosphate; 3-Ureidopropionate; D-4'-Phosphopantothenate; Apo-[acyl-carrier protein]; N-((R)-Pantothenoyl)-L-cysteine; (R)-2,3-Dihydroxy-3-methylbutanoate; (R)-4'-Phosphopantothenoyl-L-cysteine; 3-Aminopropanal; Pantothenol; (S)-2-Acetolactate; (R)-4-Phosphopantoate

[Modules complete in this genome]
Valine/isoleucine biosynthesis, pyruvate => valine / 2-oxobutanoate => isoleucine (M00019)
Pantothenate biosynthesis, valine/L-aspartate => pantothenate (M00119)
Coenzyme A biosynthesis, pantothenate => CoA (M00120)

[Related pathways]
Glycolysis / Gluconeogenesis; Pyrimidine metabolism; Alanine, aspartate and glutamate metabolism; Cysteine and methionine metabolism; Arginine and proline metabolism; beta-Alanine metabolism; Propanoate metabolism
